Cell wall organisation > hemicellulose > xylan > biosynthesis > galacturonosyltransferase
Cucumis sativus L., MapMan bin assignment (PLAZA 5.0)

Identifier: 21.2.2.1.1
Parent bin: Cell wall organisation > hemicellulose > xylan > biosynthesis

Genes assigned to this bin (8):
- CsaV3_2G028390
- CsaV3_3G044870
- CsaV3_4G001050
- CsaV3_5G031980
- CsaV3_5G034000
- CsaV3_6G042530
- CsaV3_7G028510
- CsaV3_7G029710
